Organism: Homoserinibacter YIM 151385, genome GCF_027912415.1 (Actinomycetota); 1 of 15 orthologous groups of one pathway present.

- NuoL, Membrane H+-translocase/NADH:ubiquinone oxidoreductase subunit 5 (chain L)/Multisubunit Na+/H+ antiporter, MnhA subunit (COG1009; EC 7.1.1.2): OF852_RS06865 (WP_271121054.1, 964 aa)
  a ubiquinone + NADH + 5 H(+)(in) = a ubiquinol + NAD(+) + 4 H(+)(out)
Not found in this genome: NuoB (COG0377), NuoD (COG0649), NuoK (COG0713), NuoA (COG0838), NuoJ (COG0839), NuoC (COG0852), NuoH (COG1005), NuoN (COG1007), NuoM (COG1008), NuoG (COG1034), NuoI (COG1143), NuoF (COG1894), NuoE (COG1905), NDUFA12 (COG3761)

Pathway or system: NADH dehydrogenase.
